A KEGG organism pathway
Organism: Vagococcus hydrophili (Prokaryotes > Bacteria > Bacilli > Vagococcus)
The steps and any description are KEGG's general ones. This genome's genes are matched to them by orthology.

Genes
  G7082_02280: undecaprenyl/decaprenyl-phosphate alpha-N-acetylglucosaminyl 1-phosphate transferase [K02851; EC 2.7.8.33, 2.7.8.35]

This pathway is Exopolysaccharide biosynthesis - Vagococcus hydrophili.
KEGG pathway vhy00543
Class: Metabolism > Glycan biosynthesis and metabolism
